7-cyano-7-deazaguanine biosynthesis in Aurantibacter aestuarii

Class: Purine metabolism. Proteins placed by automatic annotation (unreviewed entries).

Member: 6-carboxytetrahydropterin synthase (EC 4.1.2.50). Genes: C7H52_11470 (A0A2T1N4V0), C7H52_04140 (A0A2T1NDG9)
  7,8-dihydroneopterin 3'-triphosphate + H2O = 6-carboxy-5,6,7,8-tetrahydropterin + triphosphate + acetaldehyde + 2 H(+) [RHEA:27966]
Member: 7-carboxy-7-deazaguanine synthase (EC 4.3.99.3). Genes: queE (C7H52_01130, A0A2T1NGB8)
  6-carboxy-5,6,7,8-tetrahydropterin + H(+) = 7-carboxy-7-carbaguanine + NH4(+) [RHEA:27974]
